A KEGG organism pathway
Organism: Rhinolophus hipposideros (lesser horseshoe bat) (Eukaryotes > Animals > Mammals > Chiroptera)
Genes are placed on KEGG's reference pathway by orthology. The organism may not use every step.
Only part of this genome's gene assignments is listed here.

Interactions and regulation (reference wiring, genes placed by orthology):
  FYN activates CAV1 by phosphorylation.
  ABL1/ABL2 activates RAC2.
  SSPN binds the complex of SGCG + SGCE.
  CAV3 binds NOS1.
  NOS1 binds the complex of SNTA1 + DTNA.
  ICAM1 activates ITGAL/ITGB2.
  CASP8 activates BID.
  BID indirectly activates CYCS/LOC308491700/LOC308507958.
  CYCS/LOC308491700/LOC308507958 activates CASP9.
  CASP9 activates CASP3/LOC308497428.

Genes:
  CASP3 (308496667): caspase 3 [K02187; EC 3.4.22.56]
  LOC308497428 (308497428): caspase 3 [K02187; EC 3.4.22.56]
  CD40 (308490872): tumor necrosis factor receptor superfamily member 5 [K03160]
  EIF4G3 (308500412): translation initiation factor 4G [K03260]
  EIF4G2 (308503590): translation initiation factor 4G [K03260]
  EIF4G1 (308510550): translation initiation factor 4G [K03260]
  CASP8 (308498653): caspase 8 [K04398; EC 3.4.22.61]
  CASP9 (308501295): caspase 9 [K04399; EC 3.4.22.62]
  CCND1 (308504223): G1/S-specific cyclin-D1 [K04503]
  BID (308501790): BH3 interacting domain death agonist [K04726]
  LAMA2 (308493616): laminin, alpha 1/2 [K05637]
  LAMA1 (308509990): laminin, alpha 1/2 [K05637]
  FYN (308491180): tyrosine-protein kinase Fyn [K05703; EC 2.7.10.2]
  ITGAL (308493802): integrin alpha L [K05718]
  CAV1 (308492910): caveolin 1 [K06278]
  ITGB2 (308488181): integrin beta 2 [K06464]
  CD28 (308498512): CD28 antigen [K06470]
  ICAM1 (308509539): intercellular adhesion molecule 1 [K06490]
  ABL1 (308504874): abelson tyrosine-protein kinase 1 [K06619; EC 2.7.10.2]
  LOC308490635 (308490635): MHC class I antigen [K06751]
  LOC308492028 (308492028): MHC class I antigen [K06751]
  LOC308493120 (308493120): MHC class I antigen [K06751]
  LOC308493836 (308493836): MHC class I antigen [K06751]
  LOC308495411 (308495411): MHC class I antigen [K06751]
  LOC308495428 (308495428): MHC class I antigen [K06751]
  LOC308495767 (308495767): MHC class I antigen [K06751]
  LOC308495768 (308495768): MHC class I antigen [K06751]
  LOC308495769 (308495769): MHC class I antigen [K06751]
  LOC308495770 (308495770): MHC class I antigen [K06751]
  LOC308495772 (308495772): MHC class I antigen [K06751]
  LOC308495773 (308495773): MHC class I antigen [K06751]
  LOC308495774 (308495774): MHC class I antigen [K06751]
  LOC308495777 (308495777): MHC class I antigen [K06751]
  LOC308496214 (308496214): MHC class I antigen [K06751]
  LOC308496216 (308496216): MHC class I antigen [K06751]
  PRF1 (308508094): perforin 1 [K07818]
  RAC2 (308502058): Ras-related C3 botulinum toxin substrate 2 [K07860]
  LOC308491700 (308491700): cytochrome c [K08738]
  LOC308507958 (308507958): cytochrome c [K08738]
  CYCS (308510607): cytochrome c [K08738]
  ABL2 (308487645): abelson tyrosine-protein kinase 2 [K08887; EC 2.7.10.2]
  SGCG (308497067): gamma-sarcoglycan [K12564]
  CAV3 (308507097): caveolin 3 [K12959]
  NOS1 (308492266): nitric-oxide synthase, brain [K13240; EC 1.14.13.39]
  SSPN (308502056): sarcospan [K22194]
  SNTA1 (308491166): alpha-syntrophin [K24063]
  DTNA (308509995): dystrobrevin alpha [K26998]
  SGCE (308510612): epsilon-sarcoglycan [K27061]

The pathway described above: Viral myocarditis - Rhinolophus hipposideros (lesser horseshoe bat)
KEGG pathway rhii05416
Class: Human Diseases > Cardiovascular disease
